Glycolysis in Erpetoichthys calabaricus

Class: Carbohydrate degradation. Proteins placed by automatic annotation (unreviewed entries).

Sub-pathway: D-glyceraldehyde 3-phosphate and glycerone phosphate from D-glucose
Step 1 of 4: hexokinase (EC 2.7.1.1); glucokinase (EC 2.7.1.2). Genes: HKDC1 (A0A8C4RF78), HK1 (A0A8C4RFB2), LOC114660278 (A0A8C4S9K8)
  D-glucose + ATP = D-glucose 6-phosphate + ADP + H(+) [RHEA:17825]
  a D-hexose + ATP = a D-hexose 6-phosphate + ADP + H(+) [RHEA:22740]
Step 1 of 4: hexokinase (EC 2.7.1.1); glucokinase (EC 2.7.1.2). Genes: HK2 (A0A8C4RDH1), HKDC1 (A0A8C4RFF9)
  D-glucose + ATP = D-glucose 6-phosphate + ADP + H(+) [RHEA:17825]
  a D-hexose + ATP = a D-hexose 6-phosphate + ADP + H(+) [RHEA:22740]
  D-fructose + ATP = D-fructose 6-phosphate + ADP + H(+) [RHEA:16125]
Step 1 of 4: hexokinase (EC 2.7.1.1); glucokinase (EC 2.7.1.2); mannokinase (EC 2.7.1.7). Genes: GCK (A0A8C4RDM3)
  D-glucose + ATP = D-glucose 6-phosphate + ADP + H(+) [RHEA:17825]
  a D-hexose + ATP = a D-hexose 6-phosphate + ADP + H(+) [RHEA:22740]
  D-fructose + ATP = D-fructose 6-phosphate + ADP + H(+) [RHEA:16125]
  D-mannose + ATP = D-mannose 6-phosphate + ADP + H(+) [RHEA:11028]
Step 2 of 4: glucose-6-phosphate isomerase (EC 5.3.1.9). Genes: GPI (A0A8C4S1T4)
  alpha-D-glucose 6-phosphate = beta-D-fructose 6-phosphate [RHEA:11816]
Step 3 of 4: 6-phosphofructokinase (EC 2.7.1.11). Genes: PFKP (A0A8C4RSA3), PFKL (A0A8C4S278), ENSECRG00000008252.1 (A0A8C4S563), ENSECRG00000014228.1 (A0A8C4ST36), ENSECRG00000018508.1 (A0A8C4T5B3)
  beta-D-fructose 6-phosphate + ATP = beta-D-fructose 1,6-bisphosphate + ADP + H(+) [RHEA:16109]
Step 4 of 4: fructose-bisphosphate aldolase (EC 4.1.2.13). Genes: ALDOC (A0A8C4S2U8), ALDOB (A0A8C4SCT2), ALDOA (A0A8C4TK36)
  beta-D-fructose 1,6-bisphosphate = D-glyceraldehyde 3-phosphate + dihydroxyacetone phosphate [RHEA:14729]

Sub-pathway: D-glyceraldehyde 3-phosphate from glycerone phosphate
Step 1 of 1: triose-phosphate isomerase (EC 5.3.1.1); methylglyoxal synthase (EC 4.2.3.3). Genes: TPI1 (A0A8C4XFW5)
  D-glyceraldehyde 3-phosphate = dihydroxyacetone phosphate [RHEA:18585]
  dihydroxyacetone phosphate = methylglyoxal + phosphate [RHEA:17937]

Sub-pathway: pyruvate from D-glyceraldehyde 3-phosphate
Step 1 of 5: glyceraldehyde-3-phosphate dehydrogenase (phosphorylating) (EC 1.2.1.12); glyceraldehyde-3-phosphate dehydrogenase (NAD(P)(+)) (phosphorylating) (EC 1.2.1.59). Genes: GAPDHS (A0A8C4T666)
  D-glyceraldehyde 3-phosphate + phosphate + NAD(+) = (2R)-3-phospho-glyceroyl phosphate + NADH + H(+) [RHEA:10300]
Step 1 of 5: glyceraldehyde-3-phosphate dehydrogenase (phosphorylating) (EC 1.2.1.12); glyceraldehyde-3-phosphate dehydrogenase (NAD(P)(+)) (phosphorylating) (EC 1.2.1.59). Genes: GAPDH (A0A8C4S7P6)
  D-glyceraldehyde 3-phosphate + phosphate + NAD(+) = (2R)-3-phospho-glyceroyl phosphate + NADH + H(+) [RHEA:10300]
  S-nitroso-L-cysteinyl-[GAPDH] + L-cysteinyl-[protein] = L-cysteinyl-[GAPDH] + S-nitroso-L-cysteinyl-[protein] [RHEA:66684]
Step 2 of 5: phosphoglycerate kinase (EC 2.7.2.3). Genes: PGK1 (A0A8C4SBI0)
  (2R)-3-phosphoglycerate + ATP = (2R)-3-phospho-glyceroyl phosphate + ADP [RHEA:14801]
Step 4 of 5: phosphopyruvate hydratase (EC 4.2.1.11). Genes: ENO4 (A0A8C4RJD6), ENO1 (A0A8C4RYA8), ENO3 (A0A8C4X7J7)
  (2R)-2-phosphoglycerate = phosphoenolpyruvate + H2O [RHEA:10164]
Step 5 of 5: pyruvate kinase (EC 2.7.1.40). Genes: LOC114646758 (A0A8C4RJP6), PKM (A0A8C4SQI2)
  pyruvate + ATP = phosphoenolpyruvate + ADP + H(+) [RHEA:18157]

Not placed at a step:
Other members. Genes: LOC114658013 (A0A8C4S9Z3)
